# RNA processing > organelle machinery > RNA modification > C-to-U RNA editing

Organism: Solanum lycopersicum
Source: MapMan bin assignment (PLAZA 5.0)

RNA processing > organelle machinery > RNA modification > C-to-U RNA editing > RNA editing factor (MORF) (7):
- LOC101251946 (multiple organellar RNA editing factor 1, mitochondrial-like)
- LOC101259714 (multiple organellar RNA editing factor 8, chloroplastic/mitochondrial)
- LOC101263164 (multiple organellar RNA editing factor 8, chloroplastic/mitochondrial)
- LOC101267671 (DAG protein, chloroplastic)
- Solyc01g066060.4
- Solyc05g054960.4
- Solyc06g008220.4

RNA processing > organelle machinery > RNA modification > C-to-U RNA editing > RNA editing factor (ORRM) (7):
- LOC101254436 (glycine-rich RNA-binding protein 2, mitochondrial)
- LOC101246778 (organelle RRM domain-containing protein 1, chloroplastic)
- LOC101257264 (glycine-rich RNA-binding protein 4, mitochondrial)
- LOC101261381 (glycine-rich RNA-binding protein 3, mitochondrial)
- LOC101247067 (glycine-rich RNA-binding protein 4, mitochondrial)
- ORRM4 (RNA recognition motif-containing protein ORRM4)
- LOC101264445 (organelle RRM domain-containing protein 2, mitochondrial)

RNA processing > organelle machinery > RNA modification > C-to-U RNA editing > RNA editing factor (OZ) (4):
LOC101250201, LOC101256901, LOC101264457, LOC138340600

RNA processing > organelle machinery > RNA modification > C-to-U RNA editing > PPR-type RNA editing factor activities (56):
LOC101251033, Solyc06g062610.2, Solyc07g045510.4, LOC101266169, LOC101264944, Solyc02g081900.4, LOC101265961, Solyc06g076900.4, LOC101256579, LOC101263897, Solyc11g064750.3, LOC101254247, LOC101244251, LOC101268085, Solyc04g064750.2, LOC778342, LOC101260676, Solyc02g094480.4, LOC101252167, Solyc09g009950.4, Solyc03g116840.3, LOC101250049, LOC101252818, LOC101252589, Solyc11g011860.1,
LOC101258814, Solyc05g006460.3, Solyc04g080830.4, LOC101250161, LOC101255183, LOC101247893, Solyc04g039940.3, Solyc01g081290.4, LOC101256843, LOC101261877, LOC101265612, LOC101250169, LOC101247638, LOC101245160, Solyc07g005850.3, LOC101245567, LOC101247759, LOC101243708, Solyc09g059575.1, Solyc05g013200.1, LOC101245408, LOC104644825, LOC101248822, Solyc11g017370.3, LOC101247663,
Solyc03g111210.4, LOC101257644, LOC101260572, Solyc11g062250.2, LOC101254312, Solyc03g118790.3

RNA processing > organelle machinery > RNA modification > C-to-U RNA editing > RNA editing co-factor (WTG1) (1):
LOC101262292

Identifier: 16.11.3.3
Parent bin: RNA processing > organelle machinery > RNA modification
Child terms with annotated genes: RNA processing > organelle machinery > RNA modification > C-to-U RNA editing > RNA editing factor (MORF) (7); RNA processing > organelle machinery > RNA modification > C-to-U RNA editing > RNA editing factor (ORRM) (7); RNA processing > organelle machinery > RNA modification > C-to-U RNA editing > RNA editing factor (OZ) (4); RNA processing > organelle machinery > RNA modification > C-to-U RNA editing > PPR-type RNA editing factor activities (56); RNA processing > organelle machinery > RNA modification > C-to-U RNA editing > RNA editing co-factor (WTG1) (1)
